Bostr.13129s0364 targets
Boechera stricta, PlantRegMap

Method: promoter motif matches that lie in conserved elements or pass the FunTFBS conservation filter

Targets with a functional binding site (FunTFBS) (14):
Bostr.13129s0008, Bostr.0556s0630, Bostr.13129s0009, Bostr.27991s0018, Bostr.9638s0089, Bostr.24513s0029, Bostr.29827s0062, Bostr.15774s0279, Bostr.13158s0042, Bostr.22252s0057, Bostr.23794s0741, Bostr.19424s0382, Bostr.0556s0328, Bostr.15774s0280

Targets with a motif in a conserved element (43):
Bostr.3640s0026, Bostr.2983s0036, Bostr.23794s0153, Bostr.13671s0435, Bostr.10273s0334, Bostr.25463s0143, Bostr.12645s0028, Bostr.2902s0366, Bostr.19424s0737, Bostr.3288s0019, Bostr.7867s0608, Bostr.0568s0558, Bostr.13129s0374, Bostr.13129s0375, Bostr.26675s0342, Bostr.30275s0480, Bostr.26326s0063, Bostr.6251s0051, Bostr.7867s1389, Bostr.18351s0420, Bostr.28625s0164, Bostr.5325s0026, Bostr.3640s0025, Bostr.2128s0063, Bostr.19424s1046,
Bostr.0597s0187, Bostr.2021s0132, Bostr.19424s1069, Bostr.0568s0543, Bostr.5022s0027, Bostr.27895s0144, Bostr.7867s1432, Bostr.6864s0008, Bostr.18473s0253, Bostr.25219s0324, Bostr.19424s0368, Bostr.9638s0130, Bostr.26527s0428, Bostr.9638s0129, Bostr.3640s0023, Bostr.13129s0040, Bostr.19424s0147, Bostr.7200s0180
